Organism: Streptomyces lydicus. Proteins placed by automatic annotation (unreviewed entries).

Sub-pathway: L-homocysteine from S-adenosyl-L-homocysteine
Step 1 of 1: adenosylhomocysteinase (EC 3.13.2.1). Genes: ahcY (SL103_04235, A0A1D7VG74)
  S-adenosyl-L-homocysteine + H2O = L-homocysteine + adenosine [RHEA:21708]

Pathway: L-homocysteine biosynthesis (amino-acid biosynthesis) in Streptomyces lydicus.
